One subsystem of EMBL GEMs Enteractinococcus helveticum UASWS1574, a genome-scale metabolic model of Enteractinococcus helveticum UASWS1574: 6 reactions and 9 genes.
The model file names no subsystems; reactions are grouped by the subsystem or pathway that their identifiers have in BiGG, VMH, KEGG or MetaCyc, so a group may be only a fragment of its pathway.

reaction | equation | compartment | EC | gene rule | PMID
Aldehyde dehydrogenase  formaldehyde  NAD | Formaldehyde + H2O + NAD+ -> Formate + 2 H+ + NADH | cytosol | 1.2.1.46 | WP_043058353.1 or WP_043058450.1 or WP_052504720.1 or WP_082911628.1 | -
BMNMSHS | Mycothiol (reduced) + Bimane -> 2 H+ + Bimane conjugated mycothiol (mtb) | cytosol | - | - | -
Cys-1D-myo-inositol 2-deoxy-D-glucopyranoside synthase | ATP + L-Cysteine + 1D-myo-inositol 2-deoxy-D-glucopyranoside -> AMP + 2 H+ + Diphosphate + Cys-1D-myo-inositol 2-deoxy-D-glucopyranoside | cytosol | - | WP_043058265.1 | -
CYTBD2 | 2 H+ [cytosol] + Menaquinol 8 [cytosol] + 0.5 O2 [cytosol] -> H2O [cytosol] + Menaquinone 8 [cytosol] + 2 H+ [extracellular space] | several | - | WP_043057909.1 and WP_043057910.1 and WP_052504866.1 | -
MYCTR | NADP+ + 2 Mycothiol (reduced) <-> H+ + NADPH + Mycothiol (oxidized - dimer) | cytosol | - | WP_043057866.1 | -
MYCTR2 | Oxidized glutathione + 2 Mycothiol (reduced) <-> 2 Reduced glutathione + Mycothiol (oxidized - dimer) | cytosol | - | WP_043057866.1 | -

Genes: WP_043058353.1, WP_043058450.1, WP_052504720.1, WP_082911628.1, WP_043058265.1, WP_043057909.1, WP_043057910.1, WP_052504866.1, WP_043057866.1

Subsystem: Redox Metabolism